Base excision repair - Streptococcus toyakuensis
KEGG pathway stoy03410
Organism: Streptococcus toyakuensis (Prokaryotes > Bacteria > Bacilli > Streptococcus)
Derived from the reference map by orthology, which does not show that the pathway is active here.
Class: Genetic Information Processing > Replication and repair

[Genes]
exoA (STYK_04180): exodeoxyribonuclease III [K01142; EC 3.1.11.2]
tag (STYK_18410): DNA-3-methyladenine glycosylase I [K01246; EC 3.2.2.20]
ligA (STYK_11570): DNA ligase (NAD+) [K01972; EC 6.5.1.2]
polI (STYK_00310): DNA polymerase I [K02335; EC 2.7.7.7]
mutY (STYK_11690): A/G-specific adenine glycosylase [K03575; EC 3.2.2.31]
ung (STYK_09640): uracil-DNA glycosylase [K03648; EC 3.2.2.27]
recJ (STYK_15290): single-stranded-DNA-specific exonuclease [K07462; EC 3.1.-.-]
mutM (STYK_08790): formamidopyrimidine-DNA glycosylase [K10563; EC 3.2.2.23, 4.2.99.18]
nth (STYK_12450): endonuclease III [K10773; EC 3.2.2.-, 4.2.99.18]
